L-homocysteine biosynthesis in Agrococcus sediminis

Class: Amino-acid biosynthesis. Proteins placed by automatic annotation (unreviewed entries).

Sub-pathway: L-homocysteine from S-adenosyl-L-homocysteine
Step 1 of 1: adenosylhomocysteinase (EC 3.13.2.1). Genes: ahcY (FQ330_12340, A0A5M8Q6G4)
  S-adenosyl-L-homocysteine + H2O = L-homocysteine + adenosine [RHEA:21708]
